EMBL GEMs Nitrosospira lacus APG3: Anaplerotic Reactions
Organism: Nitrosospira lacus APG3
3 reactions and 3 genes.
The model file names no subsystems; reactions are grouped by the subsystem or pathway that their identifiers have in BiGG, VMH, KEGG or MetaCyc, so a group may be only a fragment of its pathway.

1. Inorganic diphosphatase (PPA), EC 3.6.1.1
   H2O + Diphosphate => H+ + 2 Phosphate  (cytosol)
   Genes: WP_004174957.1 or WP_004179524.1

2. Inorganic triphosphatase (PPA2), EC 3.6.1.25
   H2O + Inorganic triphosphate => H+ + Phosphate + Diphosphate  (cytosol)
   Genes: WP_004174957.1

3. Phosphoenolpyruvate carboxylase (PPC), EC 4.1.1.31
   CO2 + H2O + Phosphoenolpyruvate => H+ + Oxaloacetate + Phosphate  (cytosol)
   Genes: WP_004175816.1

Genes: WP_004174957.1, WP_004179524.1, WP_004175816.1